Riboflavin metabolism in Ovis aries
Subsystem of 9940 (GEMsforTrophicLevels), a genome-scale metabolic model of Ovis aries. It holds 6 reactions and 11 genes.

reaction | equation | compartment | EC | gene rule | PMID
HMR_6509 | FAD + H2O → AMP + FMN + 2 H+ | cytosol | 3.6.1.9, 3.6.1.18 | ENPP3 or ENPP1 | 11579996, 11946484, 1315502, 5636362, 8881717, 9211338
HMR_6507 | FMN + H2O → Pi + riboflavin | cytosol | 3.1.3.2 | ACP3 or ACP6 or ACP5 or PXYLP1 or ACP7 | 12623014, 14630025
HMR_6506 | ATP + riboflavin → ADP + FMN + H+ | cytosol | 2.7.1.26 | ENSOARG00020008959 | 12623014, 14630025
HMR_6508 | ATP + FMN + H+ → FAD + PPi | cytosol | 2.7.7.2 | FLAD1 or LENEP | 16643857, 2157358, 6298797
HMR_6510 | FAD + H+ + NADH → FADH2 + NAD+ | cytosol | 1.5.1.38 | - | 10620517
HMR_6511 | FAD + H+ + NADPH → FADH2 + NADP+ | cytosol | 1.5.1.30 | BLVRB | 10620517